Pathway: Phosphotransferase system (PTS) - Chlamydia abortus AB7
KEGG pathway cabo02060
Organism: Chlamydia abortus AB7 (Prokaryotes > Bacteria > Chlamydiota > Chlamydia)
Projected from a reference pathway through KEGG orthologs, so not all of it need apply to this organism.
Class: Environmental Information Processing > Membrane transport

## Interactions and regulation (reference wiring, genes placed by orthology)
- AB7_3631 [ptsI] activates AB7_3621 [ptsH] by phosphorylation.
- Nitrogen is linked to AB7_3781 [ptsN]/AB7_3791 [ptsN] (relation type not given).

## Genes
- AB7_3631: putative phosphoenolpyruvate-protein phosphotransferase [K08483; EC 2.7.3.9]
- AB7_3621: putative Phosphotransferase system, phosphocarrier protein [K02784]
- AB7_3781: PTS system, IIa component [K02806; EC 2.7.1.-]
- AB7_3791: PTS system, IIa component [K02806; EC 2.7.1.-]
